Organism: Vaccinium macrocarpon
Source: MapMan bin assignment (PLAZA 5.0)

Genes assigned to this bin (5):
vmacro03205, vmacro18644, vmacro14638, vmacro02883, vmacro01492

MapMan bin: Solute transport > carrier-mediated transport > DMT superfamily > NST-TPT group > nucleotide sugar transporter (URGT/UXT)
Identifier: 24.2.1.1.3
Parent bin: Solute transport > carrier-mediated transport > DMT superfamily > NST-TPT group
